# Cell wall organisation > hemicellulose > heteromannan > biosynthesis > mannan synthase activities

Organism: Physcomitrium patens
Source: MapMan bin assignment (PLAZA 5.0)

Cell wall organisation > hemicellulose > heteromannan > biosynthesis > mannan synthase activities > mannan synthase (CSLA) (6):
- LOC112295593 (putative xyloglucan glycosyltransferase 5)
- LOC112294312 (glucomannan 4-beta-mannosyltransferase 9)
- LOC112294313 (glucomannan 4-beta-mannosyltransferase 9)
- LOC112290961 (glucomannan 4-beta-mannosyltransferase 9)
- LOC112291472 (glucomannan 4-beta-mannosyltransferase 9)
- LOC112273888 (putative xyloglucan glycosyltransferase 9)

Cell wall organisation > hemicellulose > heteromannan > biosynthesis > mannan synthase activities > mannan synthase (CSLD) (9):
- LOC112294395 (cellulose synthase-like protein D3)
- Pp3c6_4060
- LOC112294283 (cellulose synthase-like protein D4)
- LOC112277318 (cellulose synthase-like protein D3)
- LOC112275135 (cellulose synthase-like protein D3)
- LOC112282810 (cellulose synthase-like protein D3)
- LOC112283650 (cellulose synthase-like protein D3)
- LOC112284111 (cellulose synthase-like protein D3)
- LOC112291355 (cellulose synthase-like protein D2)

Identifier: 21.2.3.1.1
Parent bin: Cell wall organisation > hemicellulose > heteromannan > biosynthesis
Child terms with annotated genes: Cell wall organisation > hemicellulose > heteromannan > biosynthesis > mannan synthase activities > mannan synthase (CSLA) (6); Cell wall organisation > hemicellulose > heteromannan > biosynthesis > mannan synthase activities > mannan synthase (CSLD) (9)
